Dimethylallyl diphosphate biosynthesis in Vibrio ordalii FS-238

Class: Isoprenoid biosynthesis. Proteins placed by automatic annotation (unreviewed entries).

Sub-pathway: dimethylallyl diphosphate from (2E)-4-hydroxy-3-methylbutenyl diphosphate
Step 1 of 1: 4-hydroxy-3-methylbut-2-enyl diphosphate reductase (EC 1.17.7.4). Genes: ispH (A1QS_02560, A0A853R800)
  dimethylallyl diphosphate + 2 oxidized [2Fe-2S]-[ferredoxin] + H2O = (2E)-4-hydroxy-3-methylbut-2-enyl diphosphate + 2 reduced [2Fe-2S]-[ferredoxin] + 2 H(+) [RHEA:24825]
  isopentenyl diphosphate + 2 oxidized [2Fe-2S]-[ferredoxin] + H2O = (2E)-4-hydroxy-3-methylbut-2-enyl diphosphate + 2 reduced [2Fe-2S]-[ferredoxin] + 2 H(+) [RHEA:24488]
